Organism: Varunaivibrio sulfuroxidans TC8, genome GCF_029318635.1 (Alphaproteobacteria); 2 of 3 orthologous groups of one pathway present.

- SrkA, Homoserine kinase (COG2334; EC 2.7.1.39): P3M64_RS13735 (WP_132939131.1, 320 aa)
  L-homoserine + ATP = O-phospho-L-homoserine + ADP + H(+)
- ThrC, Threonine synthase (COG0498; EC 4.2.3.1): P3M64_RS13770 (WP_132939095.1, 465 aa)
  O-phospho-L-homoserine + H2O = L-threonine + phosphate
Not found in this genome: ThrB (COG0083)

Pathway or system: Threonine biosynthesis.
